Organism: Mus musculus (translated from human by orthology)
Modification: phosphorylation
Evidence: text mining, prediction, high-throughput screens or automatic expansion of pathway diagrams; not curated as such by hand; the effect may be indirect

Proteins and sites reported downstream:
Rela: Ser534 [REACH; PMID 34305934]; Ser538 [REACH; PMID 34305934]

Upstream protein: Tirap